Organism: Paludibaculum fermentans. Proteins placed by automatic annotation (unreviewed entries).

Sub-pathway: D-alanine from L-alanine
Step 1 of 1: alanine racemase (EC 5.1.1.1). Genes: alr (IRI77_23815, A0A7S7NLI1)
  L-alanine = D-alanine [RHEA:20249]

Pathway: D-alanine biosynthesis (amino-acid biosynthesis) in Paludibaculum fermentans.
